2-deoxy-D-ribose 1-phosphate degradation in Tenacibaculum maritimum NCIMB 2154

Class: Carbohydrate degradation. Proteins placed by automatic annotation (unreviewed entries).

Sub-pathway: D-glyceraldehyde 3-phosphate and acetaldehyde from 2-deoxy-alpha-D-ribose 1-phosphate
Step 2 of 2: deoxyribose-phosphate aldolase (EC 4.1.2.4). Genes: deoC (MARIT_0571, A0A2H1E7L0)
  2-deoxy-D-ribose 5-phosphate = D-glyceraldehyde 3-phosphate + acetaldehyde [RHEA:12821]
